MapMan bin: Protein homeostasis > proteolysis > metallopeptidase activities > aminopeptidase activities > M1-class neutral/aromatic-hydroxyl amino acid aminopeptidase
Species: Brassica rapa
Database: MapMan bin assignment (PLAZA 5.0)
Identifier: 19.4.5.6.5
Parent bin: Protein homeostasis > proteolysis > metallopeptidase activities > aminopeptidase activities

Genes assigned to this bin (6):
BraA06t23665Z BraA01t00494Z BraA08t33729Z BraA10t44538Z BraA02t05173Z BraA06t25281Z
